CoA synthesis in Campylobacter fetus subsp venerealis NCTC 10354
Subsystem of AGORA2 Campylobacter fetus subsp venerealis NCTC 10354, a genome-scale metabolic model of Campylobacter fetus subsp venerealis NCTC 10354, version 2.01. It holds 11 reactions and 11 genes.

reaction | equation | compartment | EC | gene rule | PMID
ACPS1: acyl-carrier protein synthase | apoprotein + CoA => acyl carrier protein + H+ + adenosine 3,5-bismonophosphate(4-) | cytosol | 2.7.8.7 | CFV354_RS04910 | -
r0578: ATP:Pantothenate 4-Phosphotransferase | ATP + pantetheine <=> ADP + H+ + Pantetheine 4-phosphate | cytosol | 2.7.1.33 | 983328.4.1300_9.peg | -
PTPAT: Phosphopantetheine Adenylyltransferase (Ec 2.7.7.3) | ATP + H+ + Pantetheine 4-phosphate => Dephospho-CoA + Diphosphate | cytosol | - | 983328.4.1025_15.peg | -
DPCOAK: Dephospho Coenzyme A Kinase | ATP + Dephospho-CoA => ADP + CoA + H+ | cytosol | 2.7.1.24 | 983328.4.17_12.peg | -
2DHPL: 2 dehydropantoate formaldehyde lyase 3 methyl 2 oxobutanoate forming | 2-Dehydropantoate <=> 3-methyl-2-oxobutanoate + formaldehyde | cytosol | - | CFV354_RS03230 | -
MOHMT: 3-methyl-2-oxobutanoate hydroxymethyltransferase | 3-methyl-2-oxobutanoate + H2O + 5,10-Methylenetetrahydrofolate => 2-Dehydropantoate + 5,6,7,8-Tetrahydrofolate | cytosol | 2.1.2.11 | 983328.4.548.peg | -
DPRr: 2 dehydropantoate 2 reductase | 2-Dehydropantoate + H+ + NADPH <=> NADP+ + (R)-Pantoate | cytosol | 1.1.1.169 | CFV354_RS05915 or WP_002849745.1 | -
PANTS: pantothenate synthase | beta-alanine + ATP + (R)-Pantoate => AMP + H+ + (R)-Pantothenate + Diphosphate | cytosol | 6.3.2.1 | 983328.4.1549.peg | -
PNTK: Pantothenate Kinase | ATP + (R)-Pantothenate => D-4-Phosphopantothenate + ADP + H+ | cytosol | 2.7.1.33 | 983328.4.1300_9.peg | -
r0671: (R)-4-Phosphopantothenate:L-Cysteine Ligase Ec:6.3.2.5 | D-4-Phosphopantothenate + CTP + L-cysteine => N-((R)-4-Phosphopantothenoyl)-L-cysteine + CMP + H+ + Diphosphate | cytosol | 6.3.2.5 | 983328.4.865.peg or 983328.4.866.peg | -
PPCDC: Phosphopantothenoylcysteine Decarboxylase | N-((R)-4-Phosphopantothenoyl)-L-cysteine + H+ => CO2 + Pantetheine 4-phosphate | cytosol | 4.1.1.36 | 983328.4.865.peg or 983328.4.866.peg | -

Genes: CFV354_RS03230, CFV354_RS04910, 983328.4.17_12.peg, CFV354_RS05915, WP_002849745.1, 983328.4.548.peg, 983328.4.1549.peg, 983328.4.1300_9.peg, 983328.4.865.peg, 983328.4.866.peg, 983328.4.1025_15.peg